A KEGG organism pathway
Organism: Sporisorium graminicola (Eukaryotes > Fungi > Basidiomycetes > Ustilaginomycetes)
Genes are placed on KEGG's reference pathway by orthology. The organism may not use every step.

Interactions and regulation (reference wiring, genes placed by orthology):
  EX895_003693 [NCBP1] binds EX895_000312 [NCBP2] and EX895_000467 [UPF1].
  EX895_002494 [CLP1] binds EX895_001491 [PCF11].
  The complex of EX895_004262 [CPSF3] + EX895_001837 [CPSF2] + EX895_005720 [CPSF1] + EX895_003166 [CPSF4] binds the complex of EX895_000404 [PFS2] + EX895_005303 [WDR82] + EX895_000547 [MPE1] + EX895_000348 [PPP1C]/EX895_002484 [PPP1C] + EX895_001200 [SSU72].
  EX895_003766 [NXF] binds EX895_002857 [NXT1_2].
  EX895_002300 [SYMPK] binds the complex of EX895_001799 [CSTF2] + EX895_003399 [CSTF3].
  EX895_004834 [MSI] binds EX895_006466 [PABPC].
  EX895_001643 [ETF1] binds the complex of EX895_000467 [UPF1] + EX895_006522 [UPF2].
  The complex of EX895_000467 [UPF1] + EX895_006522 [UPF2] binds EX895_002673 [ERF3].
  EX895_002673 [ERF3] binds EX895_006466 [PABPC].
  EX895_001667 [HBS1] binds EX895_004357 [PELO].

Genes:
  EX895_003693: hypothetical protein [K12882]
  EX895_000312: hypothetical protein [K12883]
  EX895_002130: hypothetical protein [K12876]
  EX895_003222: hypothetical protein [K12877]
  EX895_003609: hypothetical protein [K13025; EC 5.6.2.7]
  EX895_001708: hypothetical protein [K14324]
  EX895_001312: hypothetical protein [K12881]
  EX895_006200: hypothetical protein [K12881]
  EX895_001196: hypothetical protein [K18655; EC 5.6.2.7]
  EX895_001724: hypothetical protein [K18723]
  EX895_003766: hypothetical protein [K14284]
  EX895_002857: hypothetical protein [K14285]
  EX895_005724: hypothetical protein [K12812; EC 5.6.2.7]
  EX895_004001: hypothetical protein [K13171]
  EX895_004849: hypothetical protein [K14396]
  EX895_004860: hypothetical protein [K14397]
  EX895_003474: hypothetical protein [K14376; EC 2.7.7.19]
  EX895_002494: hypothetical protein [K14399; EC 2.7.1.78]
  EX895_001491: hypothetical protein [K14400]
  EX895_005720: hypothetical protein [K14401]
  EX895_001837: hypothetical protein [K14402]
  EX895_004262: hypothetical protein [K14403; EC 3.1.27.-]
  EX895_003166: hypothetical protein [K14404]
  EX895_000547: hypothetical protein [K15541]
  EX895_000404: hypothetical protein [K15542]
  EX895_005303: hypothetical protein [K14962]
  EX895_000348: hypothetical protein [K06269; EC 3.1.3.16]
  EX895_002484: hypothetical protein [K06269; EC 3.1.3.16]
  EX895_001200: hypothetical protein [K15544; EC 3.1.3.16]
  EX895_001799: hypothetical protein [K14407]
  EX895_003399: hypothetical protein [K14408]
  EX895_002300: hypothetical protein [K06100]
  EX895_004834: hypothetical protein [K14411]
  EX895_006466: hypothetical protein [K13126]
  EX895_001643: hypothetical protein [K03265]
  EX895_002673: hypothetical protein [K03267]
  EX895_000467: hypothetical protein [K14326; EC 5.6.2.5, 5.6.2.3]
  EX895_006522: hypothetical protein [K14327]
  EX895_001393: hypothetical protein [K04382; EC 3.1.3.16]
  EX895_005612: hypothetical protein [K03456]
  EX895_003106: hypothetical protein [K04354]
  EX895_001808: hypothetical protein [K11584]
  EX895_001667: hypothetical protein [K14416]
  EX895_004357: hypothetical protein [K06965]

This pathway is mRNA surveillance pathway - Sporisorium graminicola.
KEGG pathway sgra03015
Class: Genetic Information Processing > Translation
